Organism: Chlamydomonas reinhardtii
Source: MapMan bin assignment (PLAZA 5.0)

Genes assigned to this bin (2):
- CHLRE_06g289950v5 (uncharacterized protein)
- CHLRE_02g117900v5 (uncharacterized protein)

MapMan bin: RNA processing > RNA surveillance > exosome complex > associated co-factor activities > Nuclear Exosome Targeting (NEXT) activation complex > RNA helicase component MTR4/HEN2
Identifier: 16.4.1.2.3.1
Parent bin: RNA processing > RNA surveillance > exosome complex > associated co-factor activities > Nuclear Exosome Targeting (NEXT) activation complex
